Organism: Glycine max
Source: MapMan bin assignment (MapMan store resource 533)

Genes assigned to this bin (3):
- LOC100805764 (putative GPI-anchor transamidase)
- LOC100794836 (putative GPI-anchor transamidase)
- LOC100806144 (GPI-anchor transamidase)

MapMan bin: Protein modification > lipidation > glycophosphatidylinositol (GPI) anchor addition > GPI transamidase complex > component PIG-K
Identifier: 18.3.4.2.1
Parent bin: Protein modification > lipidation > glycophosphatidylinositol (GPI) anchor addition > GPI transamidase complex
